Reactions with no subsystem in Myxococcus stipitatus DSM 14675
Subsystem of EMBL GEMs Myxococcus stipitatus DSM 14675, a genome-scale metabolic model of Myxococcus stipitatus DSM 14675. It holds 27 reactions and 22 genes.

1. Alcohol dehydrogenase (propanol), EC 1.1.1.202
   Nicotinamide adenine dinucleotide + 1-Propanol <-> H+ + Nicotinamide adenine dinucleotide - reduced + Propanal  (cytosol)
   Genes: WP_015348922.1 or WP_015351747.1

2. Arsenate reductase (thioredoxin), EC 1.20.4.4
   Arsenate + Reduced thioredoxin -> Arsenite + H2O + Oxidized thioredoxin  (cytosol)

3. 3 hydroxyacyl CoA dehydratase  3 hydroxydodecanoyl CoA
   (S)-3-Hydroxydodecanoyl-CoA <-> H2O + Trans Dodec 2 enoyl CoA  (cytosol)
   Genes: WP_015349741.1 or WP_015351710.1

4. Glutaredoxin reductase, EC 1.8.4.2
   Glutaredoxin (oxidized) + 2 Reduced glutathione -> Glutaredoxin (reduced) + Oxidized glutathione  (cytosol)
   Genes: WP_015347897.1 or WP_015350920.1

5. SCYSSL
   2 Reduced glutathione + S-Sulfo-L-cysteine <-> L-Cysteine + Oxidized glutathione + H+ + Sulfite  (cytosol)

6. Cysteine lyase (nadph)
   L-Cysteine + H+ + Nicotinamide adenine dinucleotide phosphate - reduced -> L-Alanine + Hydrogen sulfide + Nicotinamide adenine dinucleotide phosphate  (cytosol)
   Genes: WP_015347289.1

7. Biomass reaction
   0.000215957 10-Formyltetrahydrofolate + 0.497466 L-Alanine + 0.000215957 S-Adenosyl-L-methionine + 0.286451 L-Arginine + 0.233442 L-Asparagine + 0.233442 L-Aspartate + 52.4155 ATP + 0.00504062 Calcium + 0.00504062 Chloride + 0.000557809 Coenzyme A + 9.68419e-05 Co2+ + 0.129292 CTP + 0.000686609 Cu2+ + 0.0886878 L-Cysteine + 0.0253397 DATP + 0.0261638 DCTP + 0.0261638 DGTP + 0.0253397 DTTP + 0.000215957 Flavin adenine dinucleotide oxidized + 0.00650293 Fe2+ + 0.00756142 Fe3+ + 0.254849 L-Glutamine + 0.254849 L-Glutamate + 0.59329 Glycine + 0.208303 GTP + 47.0666 H2O + 0.0917461 L-Histidine + 0.281354 L-Isoleucine + 0.189029 Potassium + 0.436303 L-Leucine + 0.332324 L-Lysine + 0.148832 L-Methionine + 0.00840103 Magnesium + 0.000215957 5,10-Methylenetetrahydrofolate + 0.000669178 Mn2+ + 9.68419e-05 Menaquinol 8 + 0.00177318 Nicotinamide adenine dinucleotide + 0.000432883 Nicotinamide adenine dinucleotide phosphate + 0.179414 L-Phenylalanine + 0.214074 L-Proline + 0.000215957 Pyridoxal 5'-phosphate + 0.000215957 Riboflavin + 0.208977 L-Serine + 0.004201 Sulfate + 0.000215957 5,6,7,8-Tetrahydrofolate + 0.000215957 Thiamine diphosphate + 0.245675 L-Threonine + 0.0550478 L-Tryptophan + 0.133541 L-Tyrosine + 0.0968419 Undecaprenyl-diphospho-N-acetylmuramoyl-(N-acetylglucosamine)-L-ala-D-glu-meso-2,6-diaminopimeloyl-D-ala-D-ala + 0.139553 UTP + 0.409798 L-Valine + 0.000330231 Zinc -> 52.2462 ADP + 52.2462 H+ + 52.242 Phosphate + 0.749462 Diphosphate  (cytosol)

8. O succinylhomoserine lyase  L cysteine
   L-Cysteine + O-Succinyl-L-homoserine -> H+ + Succinate + L Cystathionine  (cytosol)
   Genes: WP_015346633.1

9. Cystathionine g lyase
   H2O + L Cystathionine -> 2-Oxobutanoate + L-Cysteine + Ammonium  (cytosol)
   Genes: WP_015347908.1

10. 3 hydroxyacyl CoA dehydrogenase  acetoacetyl CoA
   Acetoacetyl-CoA + H+ + Nicotinamide adenine dinucleotide - reduced <-> Nicotinamide adenine dinucleotide + S 3 Hydroxybutyryl CoA  (cytosol)
   Genes: WP_015349675.1 or WP_015351168.1

11. 3 hydroxyacyl CoA dehydratase  3 hydroxybutanoyl CoA
   S 3 Hydroxybutyryl CoA <-> Crotonoyl-CoA + H2O  (cytosol)
   Genes: WP_015349741.1 or WP_015351710.1

12. HOPNTAL3, EC 4.1.3.39
   4-Hydroxy-2-oxopentanoate -> Acetaldehyde + Pyruvate  (cytosol)

13. Alcohol dehydrogenase (ethanol, NADP), EC 1.1.1.71
   Acetaldehyde + H+ + Nicotinamide adenine dinucleotide phosphate - reduced -> Ethanol + Nicotinamide adenine dinucleotide phosphate  (cytosol)
   Genes: WP_015351017.1

14. IMP cyclohydrolase, EC 3.5.4.10
   5-Formamido-1-(5-phospho-D-ribosyl)imidazole-4-carboxamide -> H2O + IMP  (cytosol)
   Genes: WP_015348959.1

15. 3-ketoacyl-CoA thiolase, EC 2.3.1.9
   3-Oxohexanoyl-CoA + Coenzyme A -> Acetyl-CoA + Butanoyl-CoA  (cytosol)
   Genes: WP_015349686.1 or WP_015351467.1

16. Hydroxymethylglutaryl CoA synthase (ir), EC 2.3.3.10
   Acetoacetyl-CoA + Acetyl-CoA + H2O -> Coenzyme A + H+ + Hydroxymethylglutaryl CoA  (cytosol)
   Genes: WP_015349257.1

17. Hydroxymethylglutaryl CoA reductase (ir), EC 1.1.1.34
   2 H+ + 2 Nicotinamide adenine dinucleotide phosphate - reduced + Hydroxymethylglutaryl CoA -> Coenzyme A + 2 Nicotinamide adenine dinucleotide phosphate + R Mevalonate  (cytosol)
   Genes: WP_015351038.1 or WP_015351358.1

18. 3-ketoacyl-CoA thiolase, EC 2.3.1.9
   3-Oxooctanoyl-CoA + Coenzyme A -> Acetyl-CoA + Hexanoyl-CoA (n-C6:0CoA)  (cytosol)
   Genes: WP_015351467.1

19. 3-ketoacyl-CoA thiolase, EC 2.3.1.9
   3-Oxodecanoyl-CoA + Coenzyme A -> Acetyl-CoA + Octanoyl-CoA (n-C8:0CoA)  (cytosol)
   Genes: WP_015351467.1

20. 3-ketoacyl-CoA thiolase, EC 2.3.1.9
   3-Oxododecanoyl-CoA + Coenzyme A -> Acetyl-CoA + Decanoyl-CoA (n-C10:0CoA)  (cytosol)
   Genes: WP_015351467.1

21. 3-ketoacyl-CoA thiolase, EC 2.3.1.9
   3-Oxotetradecanoyl-CoA + Coenzyme A -> Acetyl-CoA + Dodecanoyl-CoA (n-C12:0CoA)  (cytosol)
   Genes: WP_015351467.1

22. 3-ketoacyl-CoA thiolase, EC 2.3.1.9
   3-Oxohexadecanoyl-CoA + Coenzyme A -> Acetyl-CoA + Tetradecanoyl-CoA (n-C14:0CoA)  (cytosol)
   Genes: WP_015351467.1

23. Methylmalonate semialdehyde dehydrogenase
   Coenzyme A + Nicotinamide adenine dinucleotide + 2R 2 Methyl 3 oxopropanoate -> CO2 + Nicotinamide adenine dinucleotide - reduced + Propanoyl-CoA  (cytosol)

24. Phosphoglycerate kinase
   3-Phospho-D-glyceroyl phosphate + ADP <-> 3-Phospho-D-glycerate + ATP  (cytosol)
   Genes: WP_015348813.1

25. Phosphoglycerate mutase, EC 5.4.2.12
   3-Phospho-D-glycerate <-> D-Glycerate 2-phosphate  (cytosol)
   Genes: WP_015348540.1

26. Oxygen Independent coproporphyrinogen-III oxidase
   2 S-Adenosyl-L-methionine + Coproporphyrinogen III + 2 Nicotinamide adenine dinucleotide phosphate - reduced + 2 Ferredoxin (oxidized form 4:2) -> 2 CO2 + 2 5'-Deoxyadenosine + 2 H+ + 2 L-Methionine + 2 Nicotinamide adenine dinucleotide phosphate + Protoporphyrinogen IX + 2 Ferredoxin (reduced form 4:2)  (cytosol)
   Genes: WP_015350343.1

27. Ferredoxin : nadp reductase
   H+ + Nicotinamide adenine dinucleotide - reduced + 2 Nicotinamide adenine dinucleotide phosphate + Ferredoxin (reduced form 4:2) -> Nicotinamide adenine dinucleotide + 2 Nicotinamide adenine dinucleotide phosphate - reduced + Ferredoxin (oxidized form 4:2)  (cytosol)
   Genes: WP_015351430.1